Organism: Zea mays
Source: MapMan bin assignment (PLAZA 5.0)

Genes assigned to this bin (3):
- LOC100192861 (uncharacterized LOC100192861)
- LOC100194093 (Elongation factor Ts, mitochondrial)
- EFTS

MapMan bin: Protein biosynthesis > organelle machinery > translation elongation > elongation factor (EF-Ts)
Identifier: 17.7.4.2
Parent bin: Protein biosynthesis > organelle machinery > translation elongation
